MapMan bin: Lipid metabolism > phytosterol biosynthesis > phytosterol C4-demethylation complex > scaffold protein component ERG28
Species: Calamus simplicifolius
Database: MapMan bin assignment (PLAZA 5.0)
Identifier: 5.5.2.5
Parent bin: Lipid metabolism > phytosterol biosynthesis > phytosterol C4-demethylation complex

Genes assigned to this bin (1):
- CALSI_Maker00028020
